Oxidative phosphorylation - Ruania suaedae
KEGG pathway rsua00190
Organism: Ruania suaedae (Prokaryotes > Bacteria > Actinomycetota > Ruania)
The steps and any description are KEGG's general ones. This genome's genes are matched to them by orthology.
Class: Metabolism > Energy metabolism

## Reactions
- Succinate + Quinone => Fumarate + Hydroquinone. Quinone + Succinate <=> Hydroquinone + Fumarate (R02164, EC 1.3.5.1). Catalysed by succinate dehydrogenase flavoprotein subunit: LQF12_11670, LQF12_13755; succinate dehydrogenase iron-sulfur subunit: LQF12_11665; succinate dehydrogenase cytochrome b subunit: LQF12_11675.
- Ubiquinone + NADH + H+ => Ubiquinol + NAD+. Ubiquinone + NADH + H+ + 4 H+ <=> Ubiquinol + NAD+ + 4 H+ (R11945, EC 7.1.1.2). Catalysed by NADH-quinone oxidoreductase subunit A: LQF12_13425; NADH-quinone oxidoreductase subunit B: LQF12_13420; NADH-quinone oxidoreductase subunit C: LQF12_13415; NADH-quinone oxidoreductase subunit D: LQF12_13410; NADH-quinone oxidoreductase subunit E: nuoE (LQF12_13405); NADH-quinone oxidoreductase subunit F: nuoF (LQF12_13400); NADH-quinone oxidoreductase subunit G: LQF12_13395; NADH-quinone oxidoreductase subunit H: nuoH (LQF12_13390); NADH-quinone oxidoreductase subunit I: nuoI (LQF12_13385); NADH-quinone oxidoreductase subunit J: LQF12_13380; NADH-quinone oxidoreductase subunit K: nuoK (LQF12_13375); NADH-quinone oxidoreductase subunit L: nuoL (LQF12_13370); NADH-quinone oxidoreductase subunit M: LQF12_13365; NADH-quinone oxidoreductase subunit N: nuoN (LQF12_13360).

## Other genes on the map
- LQF12_12645: NAD(P)/FAD-dependent oxidoreductase [K03885; EC 1.6.5.9]
- LQF12_08880: Rieske 2Fe-2S domain-containing protein [K03890; EC 7.1.1.8]
- LQF12_08885: ubiquinol-cytochrome c reductase cytochrome b subunit [K03891; EC 7.1.1.8]
- LQF12_08875: c-type cytochrome [K03889; EC 7.1.1.8]
- LQF12_07720: heme o synthase [K02257; EC 2.5.1.141]
- LQF12_08895: cytochrome c oxidase subunit 4 [K27109; EC 7.1.1.9]
- LQF12_08870: heme-copper oxidase subunit III [K02276; EC 7.1.1.9]
- ctaD (LQF12_08900): cytochrome c oxidase subunit I [K02274; EC 7.1.1.9]
- coxB (LQF12_08905): cytochrome c oxidase subunit II [K02275; EC 7.1.1.9]
- LQF12_06920: COX15/CtaA family protein [K02259; EC 1.17.99.9]
- LQF12_10590: cytochrome ubiquinol oxidase subunit I [K00425; EC 7.1.1.7]
- cydB (LQF12_10595): cytochrome d ubiquinol oxidase subunit II [K00426; EC 7.1.1.7]
- atpA (LQF12_11495): F0F1 ATP synthase subunit alpha [K02111; EC 7.1.2.2, 7.2.2.1]
- atpD (LQF12_11485): F0F1 ATP synthase subunit beta [K02112; EC 7.1.2.2, 7.2.2.1]
- LQF12_11490: F0F1 ATP synthase subunit gamma [K02115]
- LQF12_11500: F0F1 ATP synthase subunit delta [K02113]
- LQF12_11480: F0F1 ATP synthase subunit epsilon [K02114]
- atpB (LQF12_11515): F0F1 ATP synthase subunit A [K02108]
- LQF12_11505: F0F1 ATP synthase subunit B [K02109]
- atpE (LQF12_11510): ATP synthase F0 subunit C [K02110]
- LQF12_02475: inorganic diphosphatase [K01507; EC 3.6.1.1]
- LQF12_14085: RNA degradosome polyphosphate kinase [K00937; EC 2.7.4.1]
- ppk2 (LQF12_05885): polyphosphate kinase 2 [K22468; EC 2.7.4.34]

## Modules complete in this genome
- NADH:quinone oxidoreductase, prokaryotes (M00144)
- Cytochrome bc1 complex respiratory unit (M00151)
- Cytochrome c oxidase, prokaryotes (M00155)
- F-type ATPase, prokaryotes and chloroplasts (M00157)
